5-phospho-alpha-D-ribose 1-diphosphate biosynthesis in Rubritalea squalenifaciens DSM 18772

Class: Metabolic intermediate biosynthesis. Proteins placed by automatic annotation (unreviewed entries).

Sub-pathway: 5-phospho-alpha-D-ribose 1-diphosphate from D-ribose 5-phosphate (route I)
Step 1 of 1: ribose-phosphate diphosphokinase (EC 2.7.6.1). Genes: prs (SAMN02745181_0755, A0A1M6DJJ6)
  D-ribose 5-phosphate + ATP = 5-phospho-alpha-D-ribose 1-diphosphate + AMP + H(+) [RHEA:15609]
